XMP biosynthesis via salvage pathway in Vibrio pectenicida

Class: Purine metabolism. Proteins placed by automatic annotation (unreviewed entries).

Sub-pathway: XMP from xanthine
Step 1 of 1: xanthine phosphoribosyltransferase (EC 2.4.2.22); hypoxanthine phosphoribosyltransferase (EC 2.4.2.8). Genes: tet(34) (EJA03_12075, A0A3R9G2J5)
  XMP + diphosphate = xanthine + 5-phospho-alpha-D-ribose 1-diphosphate [RHEA:10800]
  GMP + diphosphate = guanine + 5-phospho-alpha-D-ribose 1-diphosphate [RHEA:25424]
  IMP + diphosphate = hypoxanthine + 5-phospho-alpha-D-ribose 1-diphosphate [RHEA:17973]
